MapMan bin: Lipid metabolism > lipid degradation > fatty acid degradation > glyoxylate cycle > acetate-malate shunt
Species: Brassica rapa
Database: MapMan bin assignment (PLAZA 5.0)
Identifier: 5.7.3.6.6
Parent bin: Lipid metabolism > lipid degradation > fatty acid degradation > glyoxylate cycle
Child terms with annotated genes: Lipid metabolism > lipid degradation > fatty acid degradation > glyoxylate cycle > acetate-malate shunt > peroxisomal acetyl-CoA synthetase (ACN/BZU) (1)

Lipid metabolism > lipid degradation > fatty acid degradation > glyoxylate cycle > acetate-malate shunt > peroxisomal acetyl-CoA synthetase (ACN/BZU) (1):
- BraA05t22098Z
